thymine degradation

Organism: Zea mays CML52
Source: MaizeGDB_E2P2_CML52 E2P2 pathway table (computationally predicted pathway/genome database)

Reaction steps:
1. thymine + NADPH + H+ => 5,6-dihydrothymine + NADP+ (EC 1.3.1.2; RXN-11209)
   no enzyme is linked to this step in the database
2. 5,6-dihydrothymine + H2O => 3-(carbamoylamino)-2-methylpropanoate + H+ (EC 3.5.2.2; RXN-11211)
   enzyme: dihydropyrimidinase, encoded by Zm00019ab141810, Zm00019ab243640, Zm00019ab300100, Zm00019ab369020
3. 3-(carbamoylamino)-2-methylpropanoate + H2O + 2 H+ => (R)-3-amino-2-methylpropanoate + ammonium + CO2 (EC 3.5.1.6; RXN-11210)
   enzyme: beta-ureidopropionase, encoded by Zm00019ab309720

Genes (5): Zm00019ab141810, Zm00019ab243640, Zm00019ab300100, Zm00019ab369020, Zm00019ab309720

Identifier: PWY-6430
Synonyms: uracil degradation (reductive)
Pathway class: Pyrimidine Nucleobase Degradation
Linked pathways: thymine -> pyrimidine deoxyribonucleosides degradation
Evidence in the reference record: computational

Summary (from the reference record of this pathway):
General Background Pyrimidines can be catabolized through three different pathways. The best characterized is the reductive pathway (this pathway and uracil degradation II (reductive)) in which pyrimidines are reduced toβ-amino acids, CO2 and ammonia. The pathway is found in mammals, plants, some fungi and microorganisms [PMID 13428755, 13416173, 16656066, 16655478, 10656811]. The oxidative pathway (see uracil degradation I (oxidative)) is only found in a few bacterial species and has not been characterized nearly as well. In it uracil is converted to urea and malonate via barbiturate [PMID 12981104, 14955523]. A third pathway has recently been discovered in E. coli and other bacteria, but has not been characterized yet [PMID 16540542]. About This Pathway Some bacterial species are known to catabolize pyrimidines via a reductive pathway leading to the production of β-amino acids. The reductive pathway has been observed in various microorganisms including Clostridium uracilicum [PMID 13416173, 13416174], Acidovorax facilis [PMID 4986615], Escherichia coli B [PMID 3553866], Pseudomonas aeruginosa [PMID 1903745], Ralstonia pickettii [PMID 7710277], Pseudomonas stutzeri, Pseudomonas putida [PMID 11759049], Burkholderia cepacia, Salmonella enterica enterica serovar Typhimurium [PMID 3926948] and Brevibacillus agri [PMID 12670488]. The reductive pathway of thymine is essentially the same in mammalian tissues [PMID 12981074, 13428755]. The product of the pathway, (R)-3-amino-2-methylpropanoate, is is a non-protein amino acid [PMID 4841987]. The stereoisomer of this compound, (S)-3-amino-2-methylpropanoate, is produced via the degradation of L-valine (see valine degradation I). While the (S) isomer is reabsorbed into the plasma, the (R) isomer is eliminated in urine [PMID 4841987, 6945923]. The pathway proceeds in three sequential enzymatic steps. The first enzyme is (NADP)-dependent dihydropyrimidine dehydrogenase (EC 1.3.1.2), which catalyzes the reversible reduction of both uracil and thymine to 5,6-dihydrouracil and 5,6-dihydrothymine, respectively. The second enzyme, dihydropyrimidinase (EC 3.5.2.2) performs reversible hydrolytic ring-opening of 5,6-dihydrouracil and 5,6-dihydrothymine to 3-ureidopropionate and 3-ureido-isobutyrate, respectively. Finally, 3-amino-isobutyrate synthase / β-alanine synthase (EC 3.5.1.6) catalyzes the irreversible hydrolysis of 3-ureidopropionate and 3-ureido-isobutyrate to β-alanine and 3-amino-isobutyrate, respectively, in a reaction that produces ammonium and carbon dioxide.
